A KEGG organism pathway
Organism: Harmonia axyridis (harlequin ladybird) (Eukaryotes > Animals > Insects > Coleoptera)
Projected from a reference pathway through KEGG orthologs, so not all of it need apply to this organism.
Only part of this genome's gene assignments is listed here.

Genes:
123671756: dystroglycan 1 [K06265]
123678043: lysosomal-associated membrane protein 1/2 [K06528]
zip (123682360): myosin heavy chain 9/10/11/14 [K10352]

The pathway described above: Virion - Lassa virus and SFTS virus - Harmonia axyridis (harlequin ladybird)
KEGG pathway haxr03273
Class: Genetic Information Processing > Information processing in viruses
